TCA cycle in Richelia sinica FACHB-800 FACHB 800

Genome GCF_019056575.1 (Cyanobacteriota); 9 of 16 orthologous groups present.

- GltA, Citrate synthase (COG0372; EC 2.3.3.16): B6N60_RS06000 (WP_190601808.1, 378 aa)
- AcnB, Aconitase B (COG1049; EC 4.2.1.3): B6N60_RS19230 (WP_190607078.1, 855 aa)
- Icd, Isocitrate dehydrogenase (COG0538; EC 1.1.1.42): B6N60_RS12550 (WP_190605072.1, 473 aa)
- LeuB, Isocitrate dehydrogenase (COG0473; EC 1.1.1.42): B6N60_RS04365 (WP_190604201.1, 361 aa)
- SucD, Succinyl-CoA synthetase, alpha subunit (COG0074; EC 6.2.1.5): B6N60_RS01485 (WP_190606054.1, 298 aa)
- SucC, Succinyl-CoA synthetase, beta subunit (COG0045; EC 6.2.1.5): B6N60_RS01480 (WP_190606052.1, 407 aa)
- SdhA, Succinate dehydrogenase, flavoprotein subunit (COG1053; EC 1.3.5.1): B6N60_RS09875 (WP_190606691.1, 542 aa), B6N60_RS11270 (WP_190607240.1, 575 aa)
- SdhB/FrdB, Succinate dehydrogenase, Fe-S protein subunit (COG0479; EC 1.3.5.1): B6N60_RS12600 (WP_190605051.1, 332 aa)
- Mdh, Malate dehydrogenase (COG0039; EC 1.1.1.37): B6N60_RS20660 (WP_190608453.1, 332 aa)
Not found in this genome: AcnA (COG1048), IcdM (COG2838), SucA (COG0567), TtdA (COG1951), FumA (COG1838), FumC (COG0114), AllD (COG2055)
